Organism: Candidatus Rhodoluna planktonica. Proteins placed by automatic annotation (unreviewed entries).

Sub-pathway: 1-deoxy-D-xylulose 5-phosphate from D-glyceraldehyde 3-phosphate and pyruvate
Step 1 of 1: 1-deoxy-D-xylulose-5-phosphate synthase (EC 2.2.1.7). Genes: dxs (A4Z71_03330, A0A1D9DYY6)
  D-glyceraldehyde 3-phosphate + pyruvate + H(+) = 1-deoxy-D-xylulose 5-phosphate + CO2 [RHEA:12605]

Pathway: 1-deoxy-D-xylulose 5-phosphate biosynthesis (metabolic intermediate biosynthesis) in Candidatus Rhodoluna planktonica.
